A KEGG organism pathway
Organism: Halorarum halophilum (Prokaryotes > Archaea > Methanobacteriota > Halorarum)
Genes are placed on KEGG's reference pathway by orthology. The organism may not use every step.

[Reaction sequence 1 (genes listed for only part of it)]
1) Tetrahydrofolate <=> 5,10-Methylenetetrahydrofolate. 5,10-Methylenetetrahydrofolate + Glycine + H2O <=> Tetrahydrofolate + L-Serine (R00945, EC 2.1.2.1). Catalysed by glycine hydroxymethyltransferase: HUG10_03615.
2) 5,10-Methylenetetrahydrofolate <=> 5,10-Methenyltetrahydrofolate. 5,10-Methylenetetrahydrofolate + NADP+ <=> 5,10-Methenyltetrahydrofolate + NADPH (R01220, EC 1.5.1.5). Catalysed by methylenetetrahydrofolate dehydrogenase (NADP+) / methenyltetrahydrofolate cyclohydrolase: HUG10_03610.
3) 5,10-Methenyltetrahydrofolate <=> 10-Formyltetrahydrofolate. 5,10-Methenyltetrahydrofolate + H2O <=> 10-Formyltetrahydrofolate + H+ (R01655, EC 3.5.4.9). Catalysed by methylenetetrahydrofolate dehydrogenase (NADP+) / methenyltetrahydrofolate cyclohydrolase: HUG10_03610.
4) 10-Formyltetrahydrofolate <=> Tetrahydrofolate. Reaction R00943. No gene is listed for this step.

[Further reactions]
  Tetrahydrofolate <=> 5,10-Methylenetetrahydrofolate. [Protein]-S8-aminomethyldihydrolipoyllysine + Tetrahydrofolate <=> Dihydrolipoylprotein + 5,10-Methylenetetrahydrofolate + Ammonia (R04125, EC 2.1.2.10). Catalysed by glycine cleavage system T protein (aminomethyltransferase): HUG10_16805, gcvT (HUG10_17595).
  5,10-Methylenetetrahydrofolate <=> Dihydrofolate. dUMP + 5,10-Methylenetetrahydrofolate <=> Dihydrofolate + dTMP (R02101, EC 2.1.1.45). Catalysed by thymidylate synthase: thyA (HUG10_04955).
  Dihydrofolate <=> Tetrahydrofolate. Tetrahydrofolate + NAD+ <=> Dihydrofolate + NADH + H+ (R00936, EC 1.5.1.3). Catalysed by dihydrofolate reductase: HUG10_04950.
  Dihydrofolate <=> Tetrahydrofolate. Tetrahydrofolate + NADP+ <=> Dihydrofolate + NADPH + H+ (R00939, EC 1.5.1.3). Catalysed by dihydrofolate reductase: HUG10_04950.
  5,10-Methylenetetrahydrofolate <=> Tetrahydrofolate. 5,10-Methylenetetrahydrofolate + dUMP + NADPH + H+ <=> Tetrahydrofolate + dTMP + NADP+ (R06613, EC 2.1.1.148). Catalysed by thymidylate synthase (FAD): thyX (HUG10_21390).
  5,10-Methenyltetrahydrofolate => Folinic acid. Folinic acid <=> 5,10-Methenyltetrahydrofolate + H2O (R02300, EC 2.1.2.10). Catalysed by glycine cleavage system T protein (aminomethyltransferase): HUG10_16805, gcvT.
  Folinic acid => 5,10-Methenyltetrahydrofolate. ATP + Folinic acid + H+ <=> ADP + Orthophosphate + 5,10-Methenyltetrahydrofolate (R02301, EC 6.3.3.2). Catalysed by 5-formyltetrahydrofolate cyclo-ligase: HUG10_10935.
  5,10-Methenyltetrahydrofolate => Tetrahydrofolate. 5'-Phosphoribosylglycinamide + 5,10-Methenyltetrahydrofolate + H2O <=> 5'-Phosphoribosyl-N-formylglycinamide + Tetrahydrofolate (R04326, EC 2.1.2.2). Catalysed by phosphoribosylglycinamide/phosphoribosylaminoimidazolecarboxamide formyltransferase: purH (HUG10_02140).
  10-Formyltetrahydrofolate => Tetrahydrofolate. 10-Formyltetrahydrofolate + H2O <=> Formate + Tetrahydrofolate (R00944, EC 3.5.1.10). Catalysed by formyltetrahydrofolate deformylase: HUG10_09375.
  10-Formyltetrahydrofolate => Tetrahydrofolate. L-Methionyl-tRNA + 10-Formyltetrahydrofolate <=> Tetrahydrofolate + N-Formylmethionyl-tRNA (R03940, EC 2.1.2.9). Catalysed by methionyl-tRNA formyltransferase: HUG10_06570, HUG10_14895.
  10-Formyltetrahydrofolate <=> Tetrahydrofolate. 10-Formyltetrahydrofolate + 5'-Phosphoribosylglycinamide <=> Tetrahydrofolate + 5'-Phosphoribosyl-N-formylglycinamide (R04325, EC 2.1.2.2). Catalysed by phosphoribosylglycinamide/phosphoribosylaminoimidazolecarboxamide formyltransferase: purH.
  10-Formyltetrahydrofolate <=> Tetrahydrofolate. 10-Formyltetrahydrofolate + 1-(5'-Phosphoribosyl)-5-amino-4-imidazolecarboxamide <=> Tetrahydrofolate + 1-(5'-Phosphoribosyl)-5-formamido-4-imidazolecarboxamide (R04560, EC 2.1.2.3). Catalysed by phosphoribosylglycinamide/phosphoribosylaminoimidazolecarboxamide formyltransferase: purH.
  Folate => Tetrahydrofolate. Tetrahydrofolate + 2 NAD+ <=> Folate + 2 NADH + 2 H+ (R00937, EC 1.5.1.3). Catalysed by dihydrofolate reductase: HUG10_04950.
  Folate => Tetrahydrofolate. Tetrahydrofolate + 2 NADP+ <=> Folate + 2 NADPH + 2 H+ (R00940, EC 1.5.1.3). Catalysed by dihydrofolate reductase: HUG10_04950.
  Folate <=> Dihydrofolate. Dihydrofolate + NAD+ <=> Folate + NADH + H+ (R02235, EC 1.5.1.3). Catalysed by dihydrofolate reductase: HUG10_04950.
  Folate <=> Dihydrofolate. Dihydrofolate + NADP+ <=> Folate + NADPH + H+ (R02236, EC 1.5.1.3). Catalysed by dihydrofolate reductase: HUG10_04950.

This pathway is One carbon pool by folate - Halorarum halophilum.
KEGG pathway halg00670
Class: Metabolism > Metabolism of cofactors and vitamins

[Modules complete in this genome]
  Glycine cleavage system (M00621)
